One subsystem of 1841481 (GEMsforTrophicLevels), a genome-scale metabolic model of Seriola lalandi dorsalis: 35 reactions and 30 genes.

1. HMR_5259
   albumin [lysosome] + 608 ATP [lysosome] + 1216 H2O [lysosome] => 608 ADP [lysosome] + 63 alanine [lysosome] + 27 arginine [lysosome] + 17 asparagine [lysosome] + 36 aspartate [lysosome] + 35 cysteine [lysosome] + 62 glutamate [lysosome] + 20 glutamine [lysosome] + 13 glycine [lysosome] + 619 H+ [cytosol] + 16 histidine [lysosome] + 9 isoleucine [lysosome] + 64 leucine [lysosome] + 60 lysine [lysosome] + 7 methionine [lysosome] + 35 phenylalanine [lysosome] + 608 Pi [lysosome] + 24 proline [lysosome] + 28 serine [lysosome] + 29 threonine [lysosome] + 2 tryptophan [lysosome] + 19 tyrosine [lysosome] + 43 valine [lysosome]
   Genes: ENSSLDG00000000960 or ctsbb or LOC111644723 or LOC111659106 or ctsz or LOC111671457 or tpp1 or ENSSLDG00000007120 or ENSSLDG00000007954 or ENSSLDG00000008500 or LOC111668412 or ENSSLDG00000009261 or LOC111657488 or LOC111657489 or LOC111657487 or ctss2.1 or ctsk or LOC111659220 or ctss1 or lgmn or ctsl.1 or LOC111644680 or ctsc or ctsa or ctsf or ctso or ctsba or ctsd

2. HMR_5260
   antichymotrypsin + 422 ATP + 844 H2O => 422 ADP + 34 alanine + 16 arginine + 19 asparagine + 25 aspartate + 3 cysteine + 29 glutamate + 17 glutamine + 16 glycine + 434 H+ + 9 histidine + 20 isoleucine + 59 leucine + 26 lysine + 14 methionine + 25 phenylalanine + 422 Pi + 16 proline + 30 serine + 29 threonine + 3 tryptophan + 9 tyrosine + 24 valine  (cytosol)

3. HMR_5261
   antichymotrypsin + 422 ATP + 844 H2O => 422 ADP + 34 alanine + 16 arginine + 19 asparagine + 25 aspartate + 3 cysteine + 29 glutamate + 17 glutamine + 16 glycine + 434 H+ + 9 histidine + 20 isoleucine + 59 leucine + 26 lysine + 14 methionine + 25 phenylalanine + 422 Pi + 16 proline + 30 serine + 29 threonine + 3 tryptophan + 9 tyrosine + 24 valine  (lysosome)
   Genes: ENSSLDG00000000960 or ctsbb or LOC111644723 or LOC111659106 or ctsz or LOC111671457 or tpp1 or ENSSLDG00000007120 or ENSSLDG00000007954 or ENSSLDG00000008500 or LOC111668412 or ENSSLDG00000009261 or LOC111657488 or LOC111657489 or LOC111657487 or ctss2.1 or ctsk or LOC111659220 or ctss1 or lgmn or ctsl.1 or LOC111644680 or ctsc or ctsa or ctsf or ctso or ctsba or ctsd

4. HMR_5262
   antitrypsin + 417 ATP + 834 H2O => 417 ADP + 26 alanine + 7 arginine + 19 asparagine + 24 aspartate + 3 cysteine + 32 glutamate + 18 glutamine + 24 glycine + 432 H+ + 13 histidine + 20 isoleucine + 51 leucine + 34 lysine + 10 methionine + 27 phenylalanine + 417 Pi + 19 proline + 25 serine + 30 threonine + 3 tryptophan + 6 tyrosine + 27 valine  (cytosol)

5. HMR_5263
   antitrypsin + 417 ATP + 834 H2O => 417 ADP + 26 alanine + 7 arginine + 19 asparagine + 24 aspartate + 3 cysteine + 32 glutamate + 18 glutamine + 24 glycine + 432 H+ + 13 histidine + 20 isoleucine + 51 leucine + 34 lysine + 10 methionine + 27 phenylalanine + 417 Pi + 19 proline + 25 serine + 30 threonine + 3 tryptophan + 6 tyrosine + 27 valine  (lysosome)
   Genes: ENSSLDG00000000960 or ctsbb or LOC111644723 or LOC111659106 or ctsz or LOC111671457 or tpp1 or ENSSLDG00000007120 or ENSSLDG00000007954 or ENSSLDG00000008500 or LOC111668412 or ENSSLDG00000009261 or LOC111657488 or LOC111657489 or LOC111657487 or ctss2.1 or ctsk or LOC111659220 or ctss1 or lgmn or ctsl.1 or LOC111644680 or ctsc or ctsa or ctsf or ctso or ctsba or ctsd

6. HMR_5264
   apoB100 + 4560 ATP + 9120 H2O => 4560 ADP + 275 alanine + 150 arginine + 247 asparagine + 233 aspartate + 25 cysteine + 298 glutamate + 230 glutamine + 207 glycine + 4584 H+ + 115 histidine + 285 isoleucine + 533 leucine + 357 lysine + 79 methionine + 224 phenylalanine + 4560 Pi + 171 proline + 392 serine + 300 threonine + 37 tryptophan + 151 tyrosine + 252 valine  (cytosol)

7. HMR_5265
   apoB100 + 4560 ATP + 9120 H2O => 4560 ADP + 275 alanine + 150 arginine + 247 asparagine + 233 aspartate + 25 cysteine + 298 glutamate + 230 glutamine + 207 glycine + 4584 H+ + 115 histidine + 285 isoleucine + 533 leucine + 357 lysine + 79 methionine + 224 phenylalanine + 4560 Pi + 171 proline + 392 serine + 300 threonine + 37 tryptophan + 151 tyrosine + 252 valine  (lysosome)
   Genes: ENSSLDG00000000960 or ctsbb or LOC111644723 or LOC111659106 or ctsz or LOC111671457 or tpp1 or ENSSLDG00000007120 or ENSSLDG00000007954 or ENSSLDG00000008500 or LOC111668412 or ENSSLDG00000009261 or LOC111657488 or LOC111657489 or LOC111657487 or ctss2.1 or ctsk or LOC111659220 or ctss1 or lgmn or ctsl.1 or LOC111644680 or ctsc or ctsa or ctsf or ctso or ctsba or ctsd

8. HMR_5266
   apo-[ACP] + 123 ATP + 246 H2O => 123 ADP + 11 alanine + 9 arginine + asparagine + 8 aspartate + 2 cysteine + 5 glutamate + 7 glutamine + 6 glycine + 123 H+ + histidine + 4 isoleucine + 20 leucine + 4 lysine + 5 methionine + 3 phenylalanine + 123 Pi + 9 proline + 8 serine + 6 threonine + 4 tyrosine + 11 valine  (cytosol)

9. HMR_5267
   86 ATP + 172 H2O + mitoApo-[ACP] => 86 ADP + 3 alanine + arginine + asparagine + 13 aspartate + cysteine + 9 glutamate + 3 glutamine + 3 glycine + 100 H+ + histidine + 8 isoleucine + 10 leucine + 7 lysine + 5 methionine + 3 phenylalanine + 86 Pi + 5 proline + 3 serine + threonine + 4 tyrosine + 6 valine  (mitochondria)

10. HMR_5268
   apoC1 + 82 ATP + 164 H2O => 82 ADP + 5 alanine + 4 arginine + asparagine + 4 aspartate + 8 glutamate + 3 glutamine + 3 glycine + 81 H+ + 4 isoleucine + 12 leucine + 9 lysine + 2 methionine + 4 phenylalanine + 82 Pi + 4 proline + 9 serine + 3 threonine + tryptophan + 7 valine  (cytosol)

11. HMR_5269
   apoC2 + 100 ATP + 200 H2O => 100 ADP + 7 alanine + 2 arginine + asparagine + 4 aspartate + 8 glutamate + 8 glutamine + 5 glycine + 104 H+ + isoleucine + 15 leucine + 6 lysine + 3 methionine + 4 phenylalanine + 100 Pi + 5 proline + 9 serine + 10 threonine + tryptophan + 5 tyrosine + 7 valine  (cytosol)

12. HMR_5270
   apoC3 + 98 ATP + 196 H2O => 98 ADP + 15 alanine + 4 arginine + 7 aspartate + 5 glutamate + 6 glutamine + 3 glycine + 100 H+ + histidine + 11 leucine + 6 lysine + 3 methionine + 4 phenylalanine + 98 Pi + 3 proline + 12 serine + 5 threonine + 3 tryptophan + 2 tyrosine + 9 valine  (cytosol)

13. HMR_5271
   2673 ATP + fibrinogen + 5346 H2O => 2673 ADP + 134 alanine + 134 arginine + 138 asparagine + 176 aspartate + 48 cysteine + 186 glutamate + 110 glutamine + 262 glycine + 2747 H+ + 62 histidine + 104 isoleucine + 166 leucine + 154 lysine + 48 methionine + 98 phenylalanine + 2673 Pi + 114 proline + 278 serine + 182 threonine + 60 tryptophan + 98 tyrosine + 122 valine  (cytosol)

14. HMR_5272
   2673 ATP + fibrinogen + 5346 H2O => 2673 ADP + 134 alanine + 134 arginine + 138 asparagine + 176 aspartate + 48 cysteine + 186 glutamate + 110 glutamine + 262 glycine + 2747 H+ + 62 histidine + 104 isoleucine + 166 leucine + 154 lysine + 48 methionine + 98 phenylalanine + 2673 Pi + 114 proline + 278 serine + 182 threonine + 60 tryptophan + 98 tyrosine + 122 valine  (lysosome)
   Genes: ENSSLDG00000000960 or ctsbb or LOC111644723 or LOC111659106 or ctsz or LOC111671457 or tpp1 or ENSSLDG00000007120 or ENSSLDG00000007954 or ENSSLDG00000008500 or LOC111668412 or ENSSLDG00000009261 or LOC111657488 or LOC111657489 or LOC111657487 or ctss2.1 or ctsk or LOC111659220 or ctss1 or lgmn or ctsl.1 or LOC111644680 or ctsc or ctsa or ctsf or ctso or ctsba or ctsd

15. HMR_5273
   405 ATP + 810 H2O + haptoglobin => 405 ADP + 30 alanine + 9 arginine + 21 asparagine + 25 aspartate + 12 cysteine + 25 glutamate + 17 glutamine + 31 glycine + 411 H+ + 13 histidine + 18 isoleucine + 31 leucine + 35 lysine + 5 methionine + 8 phenylalanine + 405 Pi + 21 proline + 18 serine + 22 threonine + 8 tryptophan + 21 tyrosine + 36 valine  (cytosol)

16. HMR_5274
   405 ATP + 810 H2O + haptoglobin => 405 ADP + 30 alanine + 9 arginine + 21 asparagine + 25 aspartate + 12 cysteine + 25 glutamate + 17 glutamine + 31 glycine + 411 H+ + 13 histidine + 18 isoleucine + 31 leucine + 35 lysine + 5 methionine + 8 phenylalanine + 405 Pi + 21 proline + 18 serine + 22 threonine + 8 tryptophan + 21 tyrosine + 36 valine  (lysosome)
   Genes: ENSSLDG00000000960 or ctsbb or LOC111644723 or LOC111659106 or ctsz or LOC111671457 or tpp1 or ENSSLDG00000007120 or ENSSLDG00000007954 or ENSSLDG00000008500 or LOC111668412 or ENSSLDG00000009261 or LOC111657488 or LOC111657489 or LOC111657487 or ctss2.1 or ctsk or LOC111659220 or ctss1 or lgmn or ctsl.1 or LOC111644680 or ctsc or ctsa or ctsf or ctso or ctsba or ctsd

17. HMR_5275
   809 ATP + 1618 H2O + plasminogen => 809 ADP + 37 alanine + 42 arginine + 40 asparagine + 36 aspartate + 48 cysteine + 56 glutamate + 31 glutamine + 62 glycine + 810 H+ + 24 histidine + 22 isoleucine + 48 leucine + 49 lysine + 11 methionine + 21 phenylalanine + 809 Pi + 69 proline + 56 serine + 61 threonine + 19 tryptophan + 30 tyrosine + 48 valine  (cytosol)

18. HMR_5276
   809 ATP + 1618 H2O + plasminogen => 809 ADP + 37 alanine + 42 arginine + 40 asparagine + 36 aspartate + 48 cysteine + 56 glutamate + 31 glutamine + 62 glycine + 810 H+ + 24 histidine + 22 isoleucine + 48 leucine + 49 lysine + 11 methionine + 21 phenylalanine + 809 Pi + 69 proline + 56 serine + 61 threonine + 19 tryptophan + 30 tyrosine + 48 valine  (lysosome)
   Genes: ENSSLDG00000000960 or ctsbb or LOC111644723 or LOC111659106 or ctsz or LOC111671457 or tpp1 or ENSSLDG00000007120 or ENSSLDG00000007954 or ENSSLDG00000008500 or LOC111668412 or ENSSLDG00000009261 or LOC111657488 or LOC111657489 or LOC111657487 or ctss2.1 or ctsk or LOC111659220 or ctss1 or lgmn or ctsl.1 or LOC111644680 or ctsc or ctsa or ctsf or ctso or ctsba or ctsd

19. HMR_5277
   621 ATP + 1242 H2O + prothrombin => 621 ADP + 42 alanine + 44 arginine + 25 asparagine + 35 aspartate + 26 cysteine + 51 glutamate + 26 glutamine + 49 glycine + 634 H+ + 13 histidine + 22 isoleucine + 51 leucine + 29 lysine + 9 methionine + 21 phenylalanine + 621 Pi + 33 proline + 38 serine + 36 threonine + 14 tryptophan + 21 tyrosine + 37 valine  (cytosol)

20. HMR_5278
   621 ATP + 1242 H2O + prothrombin => 621 ADP + 42 alanine + 44 arginine + 25 asparagine + 35 aspartate + 26 cysteine + 51 glutamate + 26 glutamine + 49 glycine + 634 H+ + 13 histidine + 22 isoleucine + 51 leucine + 29 lysine + 9 methionine + 21 phenylalanine + 621 Pi + 33 proline + 38 serine + 36 threonine + 14 tryptophan + 21 tyrosine + 37 valine  (lysosome)
   Genes: ENSSLDG00000000960 or ctsbb or LOC111644723 or LOC111659106 or ctsz or LOC111671457 or tpp1 or ENSSLDG00000007120 or ENSSLDG00000007954 or ENSSLDG00000008500 or LOC111668412 or ENSSLDG00000009261 or LOC111657488 or LOC111657489 or LOC111657487 or ctss2.1 or ctsk or LOC111659220 or ctss1 or lgmn or ctsl.1 or LOC111644680 or ctsc or ctsa or ctsf or ctso or ctsba or ctsd

21. HMR_5279
   [apotransferin] + 697 ATP + 1394 H2O => 697 ADP + 61 alanine + 27 arginine + 34 asparagine + 45 aspartate + 40 cysteine + 42 glutamate + 17 glutamine + 52 glycine + 699 H+ + 19 histidine + 15 isoleucine + 65 leucine + 58 lysine + 10 methionine + 28 phenylalanine + 697 Pi + 32 proline + 41 serine + 30 threonine + 8 tryptophan + 26 tyrosine + 48 valine  (cytosol)

22. HMR_5280
   [apotransferin] + 697 ATP + 1394 H2O => 697 ADP + 61 alanine + 27 arginine + 34 asparagine + 45 aspartate + 40 cysteine + 42 glutamate + 17 glutamine + 52 glycine + 699 H+ + 19 histidine + 15 isoleucine + 65 leucine + 58 lysine + 10 methionine + 28 phenylalanine + 697 Pi + 32 proline + 41 serine + 30 threonine + 8 tryptophan + 26 tyrosine + 48 valine  (lysosome)
   Genes: ENSSLDG00000000960 or ctsbb or LOC111644723 or LOC111659106 or ctsz or LOC111671457 or tpp1 or ENSSLDG00000007120 or ENSSLDG00000007954 or ENSSLDG00000008500 or LOC111668412 or ENSSLDG00000009261 or LOC111657488 or LOC111657489 or LOC111657487 or ctss2.1 or ctsk or LOC111659220 or ctss1 or lgmn or ctsl.1 or LOC111644680 or ctsc or ctsa or ctsf or ctso or ctsba or ctsd

23. HMR_5281
   apoE + 316 ATP + 632 H2O => 316 ADP + 39 alanine + 34 arginine + asparagine + 11 aspartate + 2 cysteine + 40 glutamate + 32 glutamine + 18 glycine + 320 H+ + 2 histidine + 2 isoleucine + 41 leucine + 13 lysine + 8 methionine + 4 phenylalanine + 316 Pi + 8 proline + 14 serine + 12 threonine + 8 tryptophan + 4 tyrosine + 24 valine  (cytosol)

24. HMR_5282
   apoE + 316 ATP + 632 H2O => 316 ADP + 39 alanine + 34 arginine + asparagine + 11 aspartate + 2 cysteine + 40 glutamate + 32 glutamine + 18 glycine + 320 H+ + 2 histidine + 2 isoleucine + 41 leucine + 13 lysine + 8 methionine + 4 phenylalanine + 316 Pi + 8 proline + 14 serine + 12 threonine + 8 tryptophan + 4 tyrosine + 24 valine  (lysosome)
   Genes: ENSSLDG00000000960 or ctsbb or LOC111644723 or LOC111659106 or ctsz or LOC111671457 or tpp1 or ENSSLDG00000007120 or ENSSLDG00000007954 or ENSSLDG00000008500 or LOC111668412 or ENSSLDG00000009261 or LOC111657488 or LOC111657489 or LOC111657487 or ctss2.1 or ctsk or LOC111659220 or ctss1 or lgmn or ctsl.1 or LOC111644680 or ctsc or ctsa or ctsf or ctso or ctsba or ctsd

25. HMR_5283
   apoA1 + 266 ATP + 532 H2O => 266 ADP + 23 alanine + 17 arginine + 5 asparagine + 16 aspartate + 30 glutamate + 19 glutamine + 11 glycine + 273 H+ + 6 histidine + 41 leucine + 22 lysine + 4 methionine + 8 phenylalanine + 266 Pi + 10 proline + 16 serine + 12 threonine + 5 tryptophan + 7 tyrosine + 15 valine  (cytosol)

26. HMR_5284
   apoA1 + 266 ATP + 532 H2O => 266 ADP + 23 alanine + 17 arginine + 5 asparagine + 16 aspartate + 30 glutamate + 19 glutamine + 11 glycine + 273 H+ + 6 histidine + 41 leucine + 22 lysine + 4 methionine + 8 phenylalanine + 266 Pi + 10 proline + 16 serine + 12 threonine + 5 tryptophan + 7 tyrosine + 15 valine  (lysosome)
   Genes: ENSSLDG00000000960 or ctsbb or LOC111644723 or LOC111659106 or ctsz or LOC111671457 or tpp1 or ENSSLDG00000007120 or ENSSLDG00000007954 or ENSSLDG00000008500 or LOC111668412 or ENSSLDG00000009261 or LOC111657488 or LOC111657489 or LOC111657487 or ctss2.1 or ctsk or LOC111659220 or ctss1 or lgmn or ctsl.1 or LOC111644680 or ctsc or ctsa or ctsf or ctso or ctsba or ctsd

27. HMR_5285
   284 ATP + 568 H2O + STAR => 284 ADP + 21 alanine + 20 arginine + 11 asparagine + 10 aspartate + 5 cysteine + 22 glutamate + 17 glutamine + 21 glycine + 277 H+ + 6 histidine + 10 isoleucine + 31 leucine + 19 lysine + 12 methionine + 6 phenylalanine + 284 Pi + 12 proline + 20 serine + 12 threonine + 5 tryptophan + 4 tyrosine + 21 valine  (lysosome)
   Genes: ENSSLDG00000000960 or ctsbb or LOC111644723 or LOC111659106 or ctsz or LOC111671457 or tpp1 or ENSSLDG00000007120 or ENSSLDG00000007954 or ENSSLDG00000008500 or LOC111668412 or ENSSLDG00000009261 or LOC111657488 or LOC111657489 or LOC111657487 or ctss2.1 or ctsk or LOC111659220 or ctss1 or lgmn or ctsl.1 or LOC111644680 or ctsc or ctsa or ctsf or ctso or ctsba or ctsd

28. HMR_5286
   192 ATP + GM2A + 384 H2O => 192 ADP + 10 alanine + 4 arginine + 3 asparagine + 9 aspartate + 8 cysteine + 11 glutamate + 4 glutamine + 13 glycine + 197 H+ + 3 histidine + 12 isoleucine + 28 leucine + 11 lysine + 4 methionine + 5 phenylalanine + 192 Pi + 19 proline + 20 serine + 10 threonine + 3 tryptophan + 4 tyrosine + 12 valine  (lysosome)
   Genes: ENSSLDG00000000960 or ctsbb or LOC111644723 or LOC111659106 or ctsz or LOC111671457 or tpp1 or ENSSLDG00000007120 or ENSSLDG00000007954 or ENSSLDG00000008500 or LOC111668412 or ENSSLDG00000009261 or LOC111657488 or LOC111657489 or LOC111657487 or ctss2.1 or ctsk or LOC111659220 or ctss1 or lgmn or ctsl.1 or LOC111644680 or ctsc or ctsa or ctsf or ctso or ctsba or ctsd

29. HMR_5287
   apocytochrome-C + 324 ATP + 648 H2O => 324 ADP + 38 alanine + 23 arginine + 5 asparagine + 14 aspartate + 6 cysteine + 15 glutamate + 7 glutamine + 28 glycine + 316 H+ + 10 histidine + 6 isoleucine + 37 leucine + 14 lysine + 14 methionine + 10 phenylalanine + 324 Pi + 26 proline + 25 serine + 10 threonine + 3 tryptophan + 14 tyrosine + 20 valine  (lysosome)
   Genes: ENSSLDG00000000960 or ctsbb or LOC111644723 or LOC111659106 or ctsz or LOC111671457 or tpp1 or ENSSLDG00000007120 or ENSSLDG00000007954 or ENSSLDG00000008500 or LOC111668412 or ENSSLDG00000009261 or LOC111657488 or LOC111657489 or LOC111657487 or ctss2.1 or ctsk or LOC111659220 or ctss1 or lgmn or ctsl.1 or LOC111644680 or ctsc or ctsa or ctsf or ctso or ctsba or ctsd

30. HMR_5288, EC 4.2.1.134
   349 ATP + glycogenin + 698 H2O => 349 ADP + 22 alanine + 12 arginine + 12 asparagine + 26 aspartate + 6 cysteine + 15 glutamate + 14 glutamine + 18 glycine + 360 H+ + 9 histidine + 12 isoleucine + 39 leucine + 18 lysine + 8 methionine + 20 phenylalanine + 349 Pi + 15 proline + 31 serine + 25 threonine + 7 tryptophan + 13 tyrosine + 28 valine  (cytosol)
   Genes: hacd2 or hacd1
   Evidence: PMID 10395894, 10721716, 15489334, 8602861, 8661012

31. HMR_5289
   467 ATP + 934 H2O + PPARA => 467 ADP + 31 alanine + 19 arginine + 19 asparagine + 27 aspartate + 19 cysteine + 34 glutamate + 16 glutamine + 28 glycine + 476 H+ + 13 histidine + 29 isoleucine + 47 leucine + 33 lysine + 15 methionine + 22 phenylalanine + 467 Pi + 20 proline + 37 serine + 18 threonine + 14 tyrosine + 27 valine  (lysosome)
   Genes: ENSSLDG00000000960 or ctsbb or LOC111644723 or LOC111659106 or ctsz or LOC111671457 or tpp1 or ENSSLDG00000007120 or ENSSLDG00000007954 or ENSSLDG00000008500 or LOC111668412 or ENSSLDG00000009261 or LOC111657488 or LOC111657489 or LOC111657487 or ctss2.1 or ctsk or LOC111659220 or ctss1 or lgmn or ctsl.1 or LOC111644680 or ctsc or ctsa or ctsf or ctso or ctsba or ctsd

32. HMR_5290
   apoB48 + 4562 ATP + 9124 H2O => 4562 ADP + 276 alanine + 150 arginine + 245 asparagine + 234 aspartate + 24 cysteine + 297 glutamate + 231 glutamine + 207 glycine + 4587 H+ + 114 histidine + 287 isoleucine + 536 leucine + 356 lysine + 79 methionine + 224 phenylalanine + 4562 Pi + 171 proline + 393 serine + 299 threonine + 37 tryptophan + 153 tyrosine + 250 valine  (lysosome)
   Genes: ENSSLDG00000000960 or ctsbb or LOC111644723 or LOC111659106 or ctsz or LOC111671457 or tpp1 or ENSSLDG00000007120 or ENSSLDG00000007954 or ENSSLDG00000008500 or LOC111668412 or ENSSLDG00000009261 or LOC111657488 or LOC111657489 or LOC111657487 or ctss2.1 or ctsk or LOC111659220 or ctss1 or lgmn or ctsl.1 or LOC111644680 or ctsc or ctsa or ctsf or ctso or ctsba or ctsd

33. HMR_5291
   474 ATP + 948 H2O + LPL => 474 ADP + 34 alanine + 22 arginine + 20 asparagine + 22 aspartate + 10 cysteine + 31 glutamate + 13 glutamine + 32 glycine + 470 H+ + 16 histidine + 25 isoleucine + 38 leucine + 35 lysine + 7 methionine + 21 phenylalanine + 474 Pi + 20 proline + 43 serine + 25 threonine + 9 tryptophan + 17 tyrosine + 35 valine  (lysosome)

34. HMR_9817
   104 ATP + 208 H2O + thioredoxin => 104 ADP + 8 alanine + 3 asparagine + 7 aspartate + 5 cysteine + 10 glutamate + 5 glutamine + 5 glycine + 109 H+ + histidine + 4 isoleucine + 6 leucine + 12 lysine + 3 methionine + 9 phenylalanine + 104 Pi + 3 proline + 7 serine + 4 threonine + tryptophan + tyrosine + 11 valine  (cytosol)

35. HMR_9818
   165 ATP + 330 H2O + mitothioredoxin => 165 ADP + 11 alanine + 9 arginine + 4 asparagine + 12 aspartate + 3 cysteine + 6 glutamate + 10 glutamine + 10 glycine + 163 H+ + 3 histidine + 9 isoleucine + 15 leucine + 11 lysine + 4 methionine + 6 phenylalanine + 165 Pi + 12 proline + 8 serine + 12 threonine + 2 tryptophan + 2 tyrosine + 17 valine  (cytosol)

Subsystem: Protein degradation